Signaling by FGFR3

Organism: Xenopus tropicalis
Source: Reactome R-XTR-5654741; GO: fibroblast growth factor receptor signaling pathway (GO:0008543)

Inferred computationally, by protein orthology, from the curated human pathway; names of forms and residue numbers follow that pathway's proteins.

References, PMID: 15567848, 20602996, 12080084, 15863030, 16597617, 7917292, 19247306, 15863038

Parent pathway: Signaling by FGFR
Child pathways:
- FGFR3 ligand binding and activation
- Downstream signaling of activated FGFR3
- Negative regulation of FGFR3 signaling

Participating genes (sub-pathways included) (29): fgf1, fgf16, fgf2, fgf23.2, fgf4, fgf5, fgf8, fgf9, fgfr3, frs2, frs3, gab1, galnt3, grb2, mapk1, mknk1, pik3ca, pik3r1, plcg1, ppp2ca, ppp2cb, ppp2r1a, ptpn11, rps27a, sos1, spry2, src, uba52, ubc